Organism: Triticum aestivum
Source: MapMan bin assignment (PLAZA 5.0)

Genes assigned to this bin (10):
LOC123165247, LOC123128007, LOC123164552, LOC123150825, LOC123145102, LOC123137616, LOC123157324, LOC123088509, LOC123074239, LOC123149146

MapMan bin: Multi-process regulation > circadian clock system > evening element regulation > clock factor (REVEILLE)
Identifier: 27.1.6.2
Parent bin: Multi-process regulation > circadian clock system > evening element regulation
